Pyrimidine metabolism - Loxodonta africana (African savanna elephant)
KEGG pathway lav00240
Organism: Loxodonta africana (African savanna elephant) (Eukaryotes > Animals > Mammals > Proboscidea)
Genes are placed on KEGG's reference pathway by orthology. The organism may not use every step.
Class: Metabolism > Nucleotide metabolism

Pyrimidine degradation, uracil => beta-alanine, thymine => 3-aminoisobutanoate (module M00046, complete in this genome):
1) Uracil <=> 5,6-Dihydrouracil. 5,6-Dihydrouracil + NADP+ <=> Uracil + NADPH + H+ (R00978, EC 1.3.1.2). Catalysed by dihydropyrimidine dehydrogenase (NADP+): DPYD (100676827).
2) 5,6-Dihydrouracil <=> 3-Ureidopropionate. 5,6-Dihydrouracil + H2O <=> 3-Ureidopropionate (R02269, EC 3.5.2.2). Catalysed by dihydropyrimidinase: DPYS (100675085).
3) 3-Ureidopropionate => beta-Alanine. 3-Ureidopropionate + H2O <=> beta-Alanine + CO2 + Ammonia (R00905, EC 3.5.1.6). Catalysed by beta-ureidopropionase: UPB1 (100677215).
4) New starting compound: Thymine <=> (R)-5,6-Dihydrothymine. (R)-5,6-Dihydrothymine + NADP+ <=> Thymine + NADPH + H+ (R01415, EC 1.3.1.2). Catalysed by dihydropyrimidine dehydrogenase (NADP+): DPYD.
5) (R)-5,6-Dihydrothymine <=> (R)-3-Ureidoisobutyrate. (R)-5,6-Dihydrothymine + H2O <=> (R)-3-Ureidoisobutyrate (R03055, EC 3.5.2.2). Catalysed by dihydropyrimidinase: DPYS.
6) (R)-3-Ureidoisobutyrate => (R)-3-Amino-2-methylpropanoate. (R)-3-Ureidoisobutyrate + H2O <=> (R)-3-Amino-2-methylpropanoate + CO2 + Ammonia (R04666, EC 3.5.1.6). Catalysed by beta-ureidopropionase: UPB1.

Pyrimidine deoxyribonucleotide biosynthesis, UDP => dTTP (module M00938, complete in this genome):
1) UDP => dUDP. dUDP + Thioredoxin disulfide + H2O <=> Thioredoxin + UDP (R02018, EC 1.17.4.1). Catalysed by ribonucleoside-diphosphate reductase subunit M1: RRM1 (100677500); ribonucleoside-diphosphate reductase subunit M2: RRM2 (100664945), RRM2B (100673076).
2) dUDP <=> dUTP. ATP + dUDP <=> ADP + dUTP (R02331, EC 2.7.4.6). Catalysed by nucleoside-diphosphate kinase: NME6 (100659706), NME7 (100663995), 100664957, NME4 (100676539), NME2 (104845399); adenylate/nucleoside-diphosphate kinase: AK9 (100665080).
3) dUTP => dUMP. dUTP + H2O <=> dUMP + Diphosphate (R02100, EC 3.6.1.23). Catalysed by dUTP diphosphatase: DUT (100657959).
4) dUMP => dTMP. dUMP + 5,10-Methylenetetrahydrofolate <=> Dihydrofolate + dTMP (R02101, EC 2.1.1.45). Catalysed by thymidylate synthase: TYMS (100663392).
5) dTMP => dTDP. ATP + dTMP <=> ADP + dTDP (R02094, EC 2.7.4.9). Catalysed by dTMP kinase: DTYMK (100665645).
6) dTDP <=> dTTP. ATP + dTDP <=> ADP + dTTP (R02093, EC 2.7.4.6). Catalysed by nucleoside-diphosphate kinase: NME6, NME7, 100664957, NME4, NME2; adenylate/nucleoside-diphosphate kinase: AK9.

Pyrimidine ribonucleotide biosynthesis, UMP => UDP/UTP,CDP/CTP (module M00052, complete in this genome):
1) UMP <=> UDP. ATP + UMP <=> ADP + UDP (R00158, EC 2.7.4.14). Catalysed by UMP-CMP kinase: CMPK1 (100672042); UMP-CMP kinase 2, mitochondrial: CMPK2 (100656870).
2) UDP <=> UTP. ATP + UDP <=> ADP + UTP (R00156, EC 2.7.4.6). Catalysed by nucleoside-diphosphate kinase: NME6, NME7, 100664957, NME4, NME2; adenylate/nucleoside-diphosphate kinase: AK9.
3) UTP => CTP. ATP + UTP + Ammonia <=> ADP + Orthophosphate + CTP (R00571, EC 6.3.4.2). Catalysed by CTP synthase: CTPS1 (100663348), CTPS2 (100664392), 100676789. Alternatively: ATP + UTP + L-Glutamine + H2O <=> ADP + Orthophosphate + CTP + L-Glutamate (R00573, EC 6.3.4.2). Catalysed by CTP synthase: CTPS1, CTPS2, 100676789.
4) CTP <=> CDP. ATP + CDP <=> ADP + CTP (R00570, EC 2.7.4.6). Catalysed by nucleoside-diphosphate kinase: NME6, NME7, 100664957, NME4, NME2; adenylate/nucleoside-diphosphate kinase: AK9.

Deoxyribonucleotide biosynthesis, ADP/GDP/CDP/UDP => dATP/dGTP/dCTP/dUTP (module M00053, complete in this genome):
1) ADP => dADP. dADP + Thioredoxin disulfide + H2O <=> Thioredoxin + ADP (R02017, EC 1.17.4.1). Catalysed by ribonucleoside-diphosphate reductase subunit M1: RRM1; ribonucleoside-diphosphate reductase subunit M2: RRM2, RRM2B.
2) dADP => dATP. ATP + dADP <=> ADP + dATP (R01137, EC 2.7.4.6). Catalysed by nucleoside-diphosphate kinase: NME6, NME7, 100664957, NME4, NME2; adenylate/nucleoside-diphosphate kinase: AK9.
3) New starting compound: GDP => dGDP. dGDP + Thioredoxin disulfide + H2O <=> GDP + Thioredoxin (R02019, EC 1.17.4.1). Catalysed by ribonucleoside-diphosphate reductase subunit M1: RRM1; ribonucleoside-diphosphate reductase subunit M2: RRM2, RRM2B.
4) dGDP => dGTP. ATP + dGDP <=> ADP + dGTP (R01857, EC 2.7.4.6). Catalysed by nucleoside-diphosphate kinase: NME6, NME7, 100664957, NME4, NME2; adenylate/nucleoside-diphosphate kinase: AK9.
5) New starting compound: CDP => dCDP. dCDP + Thioredoxin disulfide + H2O <=> Thioredoxin + CDP (R02024, EC 1.17.4.1). Catalysed by ribonucleoside-diphosphate reductase subunit M1: RRM1; ribonucleoside-diphosphate reductase subunit M2: RRM2, RRM2B.
6) dCDP <=> dCTP. ATP + dCDP <=> ADP + dCTP (R02326, EC 2.7.4.6). Catalysed by nucleoside-diphosphate kinase: NME6, NME7, 100664957, NME4, NME2; adenylate/nucleoside-diphosphate kinase: AK9.
7) New starting compound: UDP => dUDP. Reaction R02018 (RRM1, RRM2, RRM2B), as in step 1 of module M00938.
8) dUDP <=> dUTP. Reaction R02331 (NME6, NME7, 100664957, NME4, NME2, AK9), as in step 2 of module M00938.

De novo pyrimidine biosynthesis, glutamine (+ PRPP) => UMP (module M00051, partly present):
1) L-Glutamine => Carbamoyl phosphate. 2 ATP + L-Glutamine + HCO3- + H2O <=> 2 ADP + Orthophosphate + L-Glutamate + Carbamoyl phosphate (R00575, EC 6.3.5.5). Catalysed by carbamoyl-phosphate synthase / aspartate carbamoyltransferase / dihydroorotase: CAD (100656120).
2) Carbamoyl phosphate => N-Carbamoyl-L-aspartate. Carbamoyl phosphate + L-Aspartate <=> Orthophosphate + N-Carbamoyl-L-aspartate (R01397, EC 2.1.3.2). Catalysed by carbamoyl-phosphate synthase / aspartate carbamoyltransferase / dihydroorotase: CAD.
3) N-Carbamoyl-L-aspartate <=> (S)-Dihydroorotate. (S)-Dihydroorotate + H2O <=> N-Carbamoyl-L-aspartate (R01993, EC 3.5.2.3). Catalysed by carbamoyl-phosphate synthase / aspartate carbamoyltransferase / dihydroorotase: CAD.
4) (S)-Dihydroorotate <=> Orotate. (S)-Dihydroorotate + Quinone <=> Orotate + Hydroquinone (R01868, EC 1.3.5.2). Catalysed by dihydroorotate dehydrogenase: DHODH (100664678).
5) Orotate + 5-Phospho-alpha-D-ribose 1-diphosphate <=> Orotidine 5'-phosphate. Orotidine 5'-phosphate + Diphosphate <=> Orotate + 5-Phospho-alpha-D-ribose 1-diphosphate (R01870, EC 2.4.2.10). Catalysed by uridine monophosphate synthetase: UMPS (100669390).
6) Orotidine 5'-phosphate => UMP. Orotidine 5'-phosphate <=> UMP + CO2 (R00965, EC 4.1.1.23). Catalysed by uridine monophosphate synthetase: UMPS.

Further reactions:
- UMP => Uridine. UMP + H2O <=> Uridine + Orthophosphate (R00963, EC 3.1.3.5). Catalysed by 5'-nucleotidase: NT5C1A (100660407), NT5C2 (100660670), NT5C1B (100669480), NT5C (100673312), NT5DC4 (100676353), NT5M (100677024); 5'-nucleotidase: NT5E (100656925).
- Uridine => UMP. ATP + Uridine <=> ADP + UMP (R00964, EC 2.7.1.48). Catalysed by uridine kinase: UCK2 (100659360), UCK1 (100662463), UCKL1 (100668961).
- Uridine => UMP. UTP + Uridine <=> UDP + UMP (R00967). Catalysed by uridine kinase: UCK2, UCK1, UCKL1.
- Uridine => UMP. GTP + Uridine <=> GDP + UMP (R00968, EC 2.7.1.48). Catalysed by uridine kinase: UCK2, UCK1, UCKL1.
- Uridine => UMP. ITP + Uridine <=> IDP + UMP (R00970). Catalysed by uridine kinase: UCK2, UCK1, UCKL1.
- Uridine <=> Uracil. Uridine + Orthophosphate <=> Uracil + alpha-D-Ribose 1-phosphate (R01876, EC 2.4.2.3). Catalysed by uridine phosphorylase: UPP1 (100661133), UPP2 (100666332).
- Uridine => UMP. dGTP + Uridine <=> dGDP + UMP (R01880). Catalysed by uridine kinase: UCK2, UCK1, UCKL1.
- Uridine => UMP. dTTP + Uridine <=> dTDP + UMP (R02097). Catalysed by uridine kinase: UCK2, UCK1, UCKL1.
- Uridine => UMP. dCTP + Uridine <=> dCDP + UMP (R02327). Catalysed by uridine kinase: UCK2, UCK1, UCKL1.
- Uridine => UMP. dUTP + Uridine <=> dUDP + UMP (R02332). Catalysed by uridine kinase: UCK2, UCK1, UCKL1.
- UDP => UMP. UDP + H2O <=> UMP + Orthophosphate (R00155, EC 3.6.1.5, 3.6.1.6). Catalysed by apyrase: ENTPD8 (100660160), ENTPD3 (100668440), ENTPD1 (100671741); ectonucleoside triphosphate diphosphohydrolase 5/6: ENTPD6 (100670899), ENTPD5 (100671455); soluble calcium-activated nucleotidase 1: CANT1 (100670458); ectonucleoside triphosphate diphosphohydrolase 4: ENTPD4 (100662574).
- dUMP => dUDP. ATP + dUMP <=> ADP + dUDP (R02098, EC 2.7.4.9). Catalysed by dTMP kinase: DTYMK.
- dUMP => Deoxyuridine. dUMP + H2O <=> Deoxyuridine + Orthophosphate (R02102, EC 3.1.3.5, 3.1.3.89). Catalysed by 5'-nucleotidase: NT5C1A, NT5C2, NT5C1B, NT5C, NT5DC4, NT5M; 5'-deoxynucleotidase: HDDC2 (100655402); 5'-nucleotidase: NT5E.
- Deoxyuridine => dUMP. ATP + Deoxyuridine <=> ADP + dUMP (R02099, EC 2.7.1.21). Catalysed by thymidine kinase: TK2 (100653774), TK1 (100671309).
- Deoxyuridine <=> Uracil. Deoxyuridine + Orthophosphate <=> Uracil + 2-Deoxy-D-ribose 1-phosphate (R02484, EC 2.4.2.3, 2.4.2.4). Catalysed by uridine phosphorylase: UPP1, UPP2; thymidine phosphorylase: TYMP (100656090).
- dTMP => Thymidine. dTMP + H2O <=> Thymidine + Orthophosphate (R01569, EC 3.1.3.5, 3.1.3.89). Catalysed by 5'-nucleotidase: NT5C1A, NT5C2, NT5C1B, NT5C, NT5DC4, NT5M; 5'-deoxynucleotidase: HDDC2; 5'-nucleotidase: NT5E.
- Thymidine => dTMP. ATP + Thymidine <=> ADP + dTMP (R01567, EC 2.7.1.21). Catalysed by thymidine kinase: TK2, TK1.
- Thymidine <=> Thymine + 2-Deoxy-D-ribose 1-phosphate. Thymidine + Orthophosphate <=> Thymine + 2-Deoxy-D-ribose 1-phosphate (R01570, EC 2.4.2.4). Catalysed by thymidine phosphorylase: TYMP.
- dTDP => dTMP. dTDP + H2O <=> dTMP + Orthophosphate (R02092, EC 3.6.1.5). Catalysed by apyrase: ENTPD8, ENTPD3, ENTPD1.
- dTTP => dTDP. dTTP + H2O <=> dTDP + Orthophosphate (R02095, EC 3.6.1.5). Catalysed by apyrase: ENTPD8, ENTPD3, ENTPD1.
- dTTP => dTMP. dTTP + H2O <=> dTMP + Diphosphate (R11323, EC 3.6.1.9, 3.6.1.-). Catalysed by ectonucleotide pyrophosphatase/phosphodiesterase family member 1/3: ENPP1 (100671424), ENPP3 (100675424); putative bifunctional nucleoside triphosphate pyrophosphatase / methyltransferase: ASMTL (100656748).
- UTP => UDP. UTP + H2O <=> UDP + Orthophosphate (R00159, EC 3.6.1.5). Catalysed by apyrase: ENTPD8, ENTPD3, ENTPD1.
- UTP => UMP. UTP + H2O <=> UMP + Diphosphate (R00662, EC 3.6.1.9, 3.6.1.-). Catalysed by ectonucleotide pyrophosphatase/phosphodiesterase family member 1/3: ENPP1, ENPP3; putative bifunctional nucleoside triphosphate pyrophosphatase / methyltransferase: ASMTL.
- CTP => CMP. CTP + H2O <=> CMP + Diphosphate (R00515, EC 3.6.1.9, 3.6.1.-). Catalysed by ectonucleotide pyrophosphatase/phosphodiesterase family member 1/3: ENPP1, ENPP3; putative bifunctional nucleoside triphosphate pyrophosphatase / methyltransferase: ASMTL.
- Cytidine => CMP. ATP + Cytidine <=> ADP + CMP (R00513, EC 2.7.1.48). Catalysed by uridine kinase: UCK2, UCK1, UCKL1.
- CMP => Cytidine. CMP + H2O <=> Cytidine + Orthophosphate (R00511, EC 3.1.3.5, 3.1.3.91). Catalysed by 5'-nucleotidase: NT5C1A, NT5C2, NT5C1B, NT5C, NT5DC4, NT5M; 5'-nucleotidase: NT5E; 7-methylguanosine nucleotidase: NT5C3A (100667478), NT5C3B (100670156).
- Cytidine => CMP. UTP + Cytidine <=> UDP + CMP (R00516). Catalysed by uridine kinase: UCK2, UCK1, UCKL1.
- CMP <=> CDP. ATP + CMP <=> ADP + CDP (R00512, EC 2.7.4.14). Catalysed by UMP-CMP kinase: CMPK1; UMP-CMP kinase 2, mitochondrial: CMPK2.
- CDP => CMP. CDP + H2O <=> CMP + Orthophosphate (R00514, EC 3.6.1.5). Catalysed by apyrase: ENTPD8, ENTPD3, ENTPD1.
- dCMP => dUMP. dCMP + H2O <=> dUMP + Ammonia (R01663, EC 3.5.4.12). Catalysed by dCMP deaminase: DCTD (100659165).
- dCMP => Deoxycytidine. dCMP + H2O <=> Deoxycytidine + Orthophosphate (R01664, EC 3.1.3.5, 3.1.3.89). Catalysed by 5'-nucleotidase: NT5C1A, NT5C2, NT5C1B, NT5C, NT5DC4, NT5M; 5'-deoxynucleotidase: HDDC2; 5'-nucleotidase: NT5E.
- Deoxycytidine => dCMP. ATP + Deoxycytidine <=> ADP + dCMP (R01666, EC 2.7.1.74). Catalysed by deoxycitidine/deoxyadenosine/deoxyguanosine kinase: DCK (100667514).
- dCMP <=> dCDP. ATP + dCMP <=> ADP + dCDP (R01665, EC 2.7.4.14). Catalysed by UMP-CMP kinase: CMPK1; UMP-CMP kinase 2, mitochondrial: CMPK2.
- 2'-Deoxy-5-hydroxymethylcytidine-5'-diphosphate => 2'-Deoxy-5-hydroxymethylcytidine-5'-triphosphate. 2'-Deoxy-5-hydroxymethylcytidine-5'-diphosphate + ATP <=> 2'-Deoxy-5-hydroxymethylcytidine-5'-triphosphate + ADP (R00139, EC 2.7.4.6). Catalysed by nucleoside-diphosphate kinase: NME6, NME7, 100664957, NME4, NME2.
- Deoxycytidine => Deoxyuridine. Deoxycytidine + H2O <=> Deoxyuridine + Ammonia (R02485, EC 3.5.4.5). Catalysed by cytidine deaminase: CDA (100671763).
- Cytidine => CMP. GTP + Cytidine <=> GDP + CMP (R00517, EC 2.7.1.48). Catalysed by uridine kinase: UCK2, UCK1, UCKL1.
- Cytidine => CMP. dATP + Cytidine <=> dADP + CMP (R01548). Catalysed by uridine kinase: UCK2, UCK1, UCKL1.
- Cytidine => Uridine. Cytidine + H2O <=> Uridine + Ammonia (R01878, EC 3.5.4.5). Catalysed by cytidine deaminase: CDA.
- Cytidine => CMP. dGTP + Cytidine <=> dGDP + CMP (R02091). Catalysed by uridine kinase: UCK2, UCK1, UCKL1.
- Cytidine => CMP. dCTP + Cytidine <=> dCDP + CMP (R02371). Catalysed by uridine kinase: UCK2, UCK1, UCKL1.
- Cytidine => CMP. dUTP + Cytidine <=> dUDP + CMP (R02372). Catalysed by uridine kinase: UCK2, UCK1, UCKL1.
- CTP => CDP. CTP + H2O <=> CDP + Orthophosphate (R00569, EC 3.6.1.5). Catalysed by apyrase: ENTPD8, ENTPD3, ENTPD1.
- P1,P4-Bis(5'-uridyl) tetraphosphate => UTP. P1,P4-Bis(5'-uridyl) tetraphosphate + H2O <=> UTP + UMP (R00969, EC 3.6.1.17). Catalysed by bis(5'-nucleosidyl)-tetraphosphatase: NUDT2 (100657619).

Modules complete in this genome:
- Pyrimidine degradation, uracil => beta-alanine, thymine => 3-aminoisobutanoate (M00046)
- Pyrimidine ribonucleotide biosynthesis, UMP => UDP/UTP,CDP/CTP (M00052)
- Deoxyribonucleotide biosynthesis, ADP/GDP/CDP/UDP => dATP/dGTP/dCTP/dUTP (M00053)
- Pyrimidine deoxyribonucleotide biosynthesis, UDP => dTTP (M00938)
